# Protein modification > phosphorylation > TKL protein kinase superfamily > LRR-X protein kinase families > protein kinase (LRR-Xc)

Organism: Vaccinium macrocarpon
Source: MapMan bin assignment (PLAZA 5.0)

Genes assigned to this bin (2):
- vmacro12494
- vmacro09079

Identifier: 18.4.1.10.3
Parent bin: Protein modification > phosphorylation > TKL protein kinase superfamily > LRR-X protein kinase families
